Pathway: Ascorbate and aldarate metabolism - Paracoccus sp. Arc7-R13
KEGG pathway parr00053
Organism: Paracoccus sp. Arc7-R13 (Prokaryotes > Bacteria > Alphaproteobacteria > Paracoccus)
Genes are placed on KEGG's reference pathway by orthology. The organism may not use every step.
Class: Metabolism > Carbohydrate metabolism

[Reactions]
- UDP-glucose => UDP-glucuronate. UDP-glucose + H2O + 2 NAD+ <=> UDP-glucuronate + 2 NADH + 2 H+ (R00286, EC 1.1.1.22). Catalysed by UDPglucose 6-dehydrogenase: EOJ32_16310, EOJ32_19570.
- L-Galactose => L-Galactono-1,4-lactone. L-Galactose + NAD+ <=> L-Galactono-1,4-lactone + NADH + H+ (R07675, EC 1.1.1.122). Catalysed by D-threo-aldose 1-dehydrogenase: EOJ32_03990.
- D-Glucuronolactone <=> D-Glucarate. D-Glucuronolactone + NAD+ + 2 H2O <=> D-Glucarate + NADH + H+ (R02957, EC 1.2.1.3). Catalysed by aldehyde dehydrogenase (NAD+): EOJ32_03410, EOJ32_12240, EOJ32_15195.
- 2,5-Dioxopentanoate <=> 2-Oxoglutarate. 2,5-Dioxopentanoate + NADP+ + H2O <=> 2-Oxoglutarate + NADPH + H+ (R00264, EC 1.2.1.26, 1.2.1.3). Catalysed by aldehyde dehydrogenase (NAD+): EOJ32_03410, EOJ32_12240, EOJ32_15195; 2,5-dioxopentanoate dehydrogenase: EOJ32_18515.
- L-Arabinonate <=> 2-Dehydro-3-deoxy-L-arabinonate. L-Arabinonate <=> 2-Dehydro-3-deoxy-L-arabinonate + H2O (R02522, EC 4.2.1.25). Catalysed by L-arabonate dehydrase: EOJ32_18525.
- 3-Dehydro-L-gulonate => 3-Dehydro-L-gulonate 6-phosphate. 3-Dehydro-L-gulonate + ATP <=> 3-Dehydro-L-gulonate 6-phosphate + ADP (R07127, EC 2.7.1.53). Catalysed by L-xylulokinase: EOJ32_06565.
